Organism: Frateuria aurantia DSM 6220, genome GCF_000242255.2 (Gammaproteobacteria); 11 of 18 orthologous groups of one pathway present.

- Glk, Glucokinase (COG0837; EC 2.7.1.2): FRAAU_RS08785 (WP_041270982.1, 336 aa), FRAAU_RS15590 (WP_014404483.1, 340 aa)
- Pgi, Glucose-6-phosphate isomerase (COG0166; EC 5.3.1.9): FRAAU_RS02675 (WP_014402029.1, 542 aa), FRAAU_RS02700 (WP_014402034.1, 546 aa)
- OxdD, Oxalate decarboxylase/archaeal phosphoglucose isomerase (COG2140; EC 5.3.1.9): FRAAU_RS04350 (WP_014402355.1, 171 aa), FRAAU_RS08980 (WP_014403225.1, 176 aa)
- RbsK, 6-phosphofructokinase, ribokinase family (COG0524; EC 2.7.1.11): FRAAU_RS02830 (WP_014402061.1, 311 aa), FRAAU_RS14365 (WP_014404238.1, 324 aa), FRAAU_RS15900 (WP_014404545.1, 297 aa)
- Fba1, Fructose bisphosphate aldolase, class I (COG3588; EC 4.1.2.13): FRAAU_RS01950 (WP_014401891.1, 336 aa)
- TpiA, Triosephosphate isomerase (COG0149; EC 5.3.1.1): FRAAU_RS09845 (WP_014403380.1, 255 aa)
- GapA, Glyceraldehyde-3-phosphate dehydrogenase (COG0057; EC 1.2.1.12): FRAAU_RS01925 (WP_014401886.1, 337 aa)
- Pgk, 3-phosphoglycerate kinase (COG0126; EC 2.7.2.3): FRAAU_RS14800 (WP_014404325.1, 392 aa)
- GpmA, Phosphoglycerate mutase, BPG-dependent (COG0588; EC 5.4.2.11): FRAAU_RS00435 (WP_014401595.1, 248 aa)
- Eno, Enolase (COG0148; EC 4.2.1.11): FRAAU_RS09305 (WP_014403277.1, 432 aa)
- PykF, Pyruvate kinase (COG0469; EC 2.7.1.40): FRAAU_RS01940 (WP_014401889.1, 499 aa)
Not found in this genome: Hxk (COG5026), PfkA (COG0205), Pfk2 (COG4809), Fba (COG0191), FbaB (COG1830), GpmI (COG0696), ApgM (COG3635)

Pathway or system: Glycolysis.
